Organism: Candidatus Ruthia endofausta. Proteins placed by automatic annotation (unreviewed entries).

Sub-pathway: N(2)-acetyl-L-ornithine from L-glutamate
Step 1 of 4: amino-acid N-acetyltransferase (EC 2.3.1.1); glutamate N-acetyltransferase (EC 2.3.1.35). Genes: argJ (HUE58_03490, A0A6N0HP98)
  L-glutamate + acetyl-CoA = N-acetyl-L-glutamate + CoA + H(+) [RHEA:24292]
  N(2)-acetyl-L-ornithine + L-glutamate = N-acetyl-L-glutamate + L-ornithine [RHEA:15349]
Step 2 of 4: acetylglutamate kinase (EC 2.7.2.8). Genes: argB (HUE58_00530, A0A6N0HR99)
  N-acetyl-L-glutamate + ATP = N-acetyl-L-glutamyl 5-phosphate + ADP [RHEA:14629]
Step 3 of 4: N-acetyl-gamma-glutamyl-phosphate reductase (EC 1.2.1.38). Genes: argC (HUE58_05515, A0A6N0HQQ5)
  N-acetyl-L-glutamate 5-semialdehyde + phosphate + NADP(+) = N-acetyl-L-glutamyl 5-phosphate + NADPH + H(+) [RHEA:21588]
Step 4 of 4: acetylornithine transaminase (EC 2.6.1.11). Genes: argD (HUE58_01845, A0A6N0HNS4)
  N(2)-acetyl-L-ornithine + 2-oxoglutarate = N-acetyl-L-glutamate 5-semialdehyde + L-glutamate [RHEA:18049]

Sub-pathway: carbamoyl phosphate from bicarbonate
Step 1 of 1: carbamoyl-phosphate synthase (glutamine-hydrolyzing) (EC 6.3.5.5). Genes: carA (HUE58_04415, A0A6N0HQW4)
  hydrogencarbonate + L-glutamine + 2 ATP + H2O = carbamoyl phosphate + L-glutamate + 2 ADP + phosphate + 2 H(+) [RHEA:18633]
  L-glutamine + H2O = L-glutamate + NH4(+) [RHEA:15889]
Step 1 of 1: carbamoyl-phosphate synthase (glutamine-hydrolyzing) (EC 6.3.5.5); carbamoyl-phosphate synthase (ammonia) (EC 6.3.4.16). Genes: carB (HUE58_04405, A0A6N0HPV3)
  hydrogencarbonate + L-glutamine + 2 ATP + H2O = carbamoyl phosphate + L-glutamate + 2 ADP + phosphate + 2 H(+) [RHEA:18633]
  hydrogencarbonate + NH4(+) + 2 ATP = carbamoyl phosphate + 2 ADP + phosphate + 2 H(+) [RHEA:18029]

Sub-pathway: L-arginine from L-ornithine and carbamoyl phosphate
Step 2 of 3: argininosuccinate synthase (EC 6.3.4.5). Genes: argG (HUE58_06640, A0A6N0HR31)
  L-citrulline + L-aspartate + ATP = 2-(N(omega)-L-arginino)succinate + AMP + diphosphate + H(+) [RHEA:10932]
Step 3 of 3: argininosuccinate lyase (EC 4.3.2.1). Genes: argH (HUE58_00205, A0A6N0HMW5)
  2-(N(omega)-L-arginino)succinate = fumarate + L-arginine [RHEA:24020]

Pathway: L-arginine biosynthesis (amino-acid biosynthesis) in Candidatus Ruthia endofausta.
